felinine and 3-methyl-3-sulfanylbutan-1-ol biosynthesis

Organism: Zea mays M162W
Source: MaizeGDB_E2P2_M162W E2P2 pathway table (computationally predicted pathway/genome database)

Identifier: PWY-8001
Pathway class: Sulfur-Containing Secondary Compound Biosynthesis
Evidence in the reference record: computational

Summary (from the reference record of this pathway):
The domestic cat (Felis catus) performs scent marking by spraying urine onto a vertical surface. Cat urine contains a large amount of the unusual amino acid felinine, which is detectable only in small felids such as the domestic cat, the bobcat (Lynx rufus), and the lynx (Lynx lynx). Felinine is uncommon in other species, including the large felids [PMID 13093671, 8590373]. Felinine is formed from S-(3-methylbutan-3-yl)-L-cysteinylglycine by the action of cauxin, a carboxylesterase expressed only in the kidney that is secreted from the kidney-proximal straight tubular cells into the urine. Cauxin is excreted in a species-, sex-, and age-dependent manner, and its urine concentration is particularly high in male cats. The urine of normal male cats contains about 0.5–1.0 mg/ml of protein, of which cauxin comprises ~90% [PMID 17045831]. Felinine itself is odorless, but it decomposes into the volatile mercaptan 3-methyl-3-sulfanylbutan-1-ol, which has a strong characteristic sulfur odor (Miyazaki et al. 2006a). Several related compounds are also detected in cat urine, including 3-methyl-3-sulfanylbutyl formate and 3-methyl-3-(methylsulfanyl)butan-1-ol [PMID 13093671, 6380542, 17052611]. 3-methyl-3-sulfanylbutan-1-ol, which is also present in cat feces, is a major male sex recognition pheromone in cats [PMID 29637491]. 3-methyl-3-sulfanylbutan-1-ol has also been reported from several fruits. It is present in Sauvignon blanc wines and passion fruit juice [PMID 10898639]. A series of 3-methyl-2-sulfanylbutan-1-ol alkanoates, with various chain lengths, was reproted from peel extract of fruits of wild-growing Citrus trifoliata (hardy orange) [PMID 17488024].

Reactions in order:
1. 3-(glutathion-S-yl)-(3-methyl)butanol + H2O => S-(3-methylbutan-3-yl)-L-cysteinylglycine + L-glutamate (EC 3.4.19.13; RXN-19732)
   enzyme: glutathione gamma-glutamate hydrolase, encoded by Zm00033ab085010, Zm00033ab356150
2. S-(3-methylbutan-3-yl)-L-cysteinylglycine + H2O => felinine + glycine (EC 3.4.13; RXN-19731)
   no enzyme is linked to this step in the database
3. felinine => 3-methyl-3-sulfanylbutan-1-ol + 2-aminoprop-2-enoate (RXN-19546)
   no enzyme is linked to this step in the database
4. 2-aminoprop-2-enoate => 2-iminopropanoate (RXN-15124; spontaneous)
5. 2-iminopropanoate + H2O => pyruvate + ammonium (EC 3.5.99.10; RXN-15127; spontaneous)
   enzyme: 2-iminobutanoate/2-iminopropanoate deaminase, encoded by Zm00033ab342410

Genes (3): Zm00033ab085010, Zm00033ab356150, Zm00033ab342410
